Organism: Oryza sativa Kitaake
Source: MapMan bin assignment (PLAZA 5.0)

Genes assigned to this bin (4):
OsKitaake04g011600, OsKitaake08g253600, OsKitaake12g082500, OsKitaake12g082600

MapMan bin: RNA biosynthesis > RNA polymerase II-dependent transcription > transcription co-activation > MEDIATOR complex > tail module > component MED15
Identifier: 15.3.4.4.3.5
Parent bin: RNA biosynthesis > RNA polymerase II-dependent transcription > transcription co-activation > MEDIATOR complex > tail module
